Glutathione biosynthesis in Anditalea andensis

Class: Sulfur metabolism. Proteins placed by automatic annotation (unreviewed entries).

Sub-pathway: glutathione from L-cysteine and L-glutamate
Step 2 of 2: glutathione synthase (EC 6.3.2.3). Genes: gshB (EL17_01500, A0A074L4H5)
  gamma-L-glutamyl-L-cysteine + glycine + ATP = glutathione + ADP + phosphate + H(+) [RHEA:13557]
